Organism: Geobacillus thermopakistaniensis. Proteins placed by automatic annotation (unreviewed entries).

Sub-pathway: IMP from 5-formamido-1-(5-phospho-D-ribosyl)imidazole-4-carboxamide
Step 1 of 1: IMP cyclohydrolase (EC 3.5.4.10); phosphoribosylaminoimidazolecarboxamide formyltransferase (EC 2.1.2.3). Genes: purH (T260_01475, A0A7U9P7L5)
  IMP + H2O = 5-formamido-1-(5-phospho-D-ribosyl)imidazole-4-carboxamide [RHEA:18445]
  (6R)-10-formyltetrahydrofolate + 5-amino-1-(5-phospho-beta-D-ribosyl)imidazole-4-carboxamide = 5-formamido-1-(5-phospho-D-ribosyl)imidazole-4-carboxamide + (6S)-5,6,7,8-tetrahydrofolate [RHEA:22192]

Sub-pathway: N(1)-(5-phospho-D-ribosyl)glycinamide from 5-phospho-alpha-D-ribose 1-diphosphate
Step 1 of 2: amidophosphoribosyltransferase (EC 2.4.2.14). Genes: purF (T260_01490, A0A7U9JDP6)
  5-phospho-beta-D-ribosylamine + L-glutamate + diphosphate = 5-phospho-alpha-D-ribose 1-diphosphate + L-glutamine + H2O [RHEA:14905]
Step 2 of 2: phosphoribosylamine--glycine ligase (EC 6.3.4.13). Genes: purD (T260_01470, A0A7U9P7F1)
  5-phospho-beta-D-ribosylamine + glycine + ATP = N(1)-(5-phospho-beta-D-ribosyl)glycinamide + ADP + phosphate + H(+) [RHEA:17453]

Sub-pathway: N(2)-formyl-N(1)-(5-phospho-D-ribosyl)glycinamide from N(1)-(5-phospho-D-ribosyl)glycinamide (10-formyl THF route)
Step 1 of 1: phosphoribosylglycinamide formyltransferase 1 (EC 2.1.2.2). Genes: purN (T260_01480, A0A7U9P985)
  N(1)-(5-phospho-beta-D-ribosyl)glycinamide + (6R)-10-formyltetrahydrofolate = N(2)-formyl-N(1)-(5-phospho-beta-D-ribosyl)glycinamide + (6S)-5,6,7,8-tetrahydrofolate + H(+) [RHEA:15053]

Sub-pathway: 5-amino-1-(5-phospho-D-ribosyl)imidazole from N(2)-formyl-N(1)-(5-phospho-D-ribosyl)glycinamide
Step 1 of 2: phosphoribosylformylglycinamidine synthase (EC 6.3.5.3). Genes: purL (T260_01495, A0A7U9JDN2), purS (T260_01505, A0A7U9JDW7)
  N(2)-formyl-N(1)-(5-phospho-beta-D-ribosyl)glycinamide + L-glutamine + ATP + H2O = 2-formamido-N(1)-(5-O-phospho-beta-D-ribosyl)acetamidine + L-glutamate + ADP + phosphate + H(+) [RHEA:17129]
Step 1 of 2: phosphoribosylformylglycinamidine synthase (EC 6.3.5.3); glutaminase (EC 3.5.1.2). Genes: purQ (T260_01500, A0A7U9JDU7)
  N(2)-formyl-N(1)-(5-phospho-beta-D-ribosyl)glycinamide + L-glutamine + ATP + H2O = 2-formamido-N(1)-(5-O-phospho-beta-D-ribosyl)acetamidine + L-glutamate + ADP + phosphate + H(+) [RHEA:17129]
  L-glutamine + H2O = L-glutamate + NH4(+) [RHEA:15889]
Step 2 of 2: phosphoribosylformylglycinamidine cyclo-ligase (EC 6.3.3.1). Genes: purM (T260_01485, A0A7U9P7R7)
  2-formamido-N(1)-(5-O-phospho-beta-D-ribosyl)acetamidine + ATP = 5-amino-1-(5-phospho-beta-D-ribosyl)imidazole + ADP + phosphate + H(+) [RHEA:23032]

Sub-pathway: 5-amino-1-(5-phospho-D-ribosyl)imidazole-4-carboxylate from 5-amino-1-(5-phospho-D-ribosyl)imidazole (N5-CAIR route)
Step 1 of 2: 5-(carboxyamino)imidazole ribonucleotide synthase (EC 6.3.4.18). Genes: purK (T260_01520, A0A7U9JE14)
  5-amino-1-(5-phospho-beta-D-ribosyl)imidazole + hydrogencarbonate + ATP = 5-carboxyamino-1-(5-phospho-D-ribosyl)imidazole + ADP + phosphate + 2 H(+) [RHEA:19317]
Step 2 of 2: 5-(carboxyamino)imidazole ribonucleotide mutase (EC 5.4.99.18). Genes: purE (T260_01525, A0A7U9JDT1)
  5-carboxyamino-1-(5-phospho-D-ribosyl)imidazole + H(+) = 5-amino-1-(5-phospho-D-ribosyl)imidazole-4-carboxylate [RHEA:13193]

Sub-pathway: 5-amino-1-(5-phospho-D-ribosyl)imidazole-4-carboxamide from 5-amino-1-(5-phospho-D-ribosyl)imidazole-4-carboxylate
Step 1 of 2: phosphoribosylaminoimidazolesuccinocarboxamide synthase (EC 6.3.2.6). Genes: purC (T260_01510, A0A7U9JDP3)
  5-amino-1-(5-phospho-D-ribosyl)imidazole-4-carboxylate + L-aspartate + ATP = (2S)-2-[5-amino-1-(5-phospho-beta-D-ribosyl)imidazole-4-carboxamido]succinate + ADP + phosphate + 2 H(+) [RHEA:22628]
Step 2 of 2: adenylosuccinate lyase (EC 4.3.2.2). Genes: T260_01515 (A0A7U9JDX3)
  (2S)-2-[5-amino-1-(5-phospho-beta-D-ribosyl)imidazole-4-carboxamido]succinate = 5-amino-1-(5-phospho-beta-D-ribosyl)imidazole-4-carboxamide + fumarate [RHEA:23920]
  N(6)-(1,2-dicarboxyethyl)-AMP = fumarate + AMP [RHEA:16853]

Sub-pathway: formate from 10-formyl-5,6,7,8-tetrahydrofolate
Step 1 of 1: formyltetrahydrofolate deformylase (EC 3.5.1.10). Genes: purU (T260_16725, A0A7U9J8B8)
  (6R)-10-formyltetrahydrofolate + H2O = (6S)-5,6,7,8-tetrahydrofolate + formate + H(+) [RHEA:19833]

Pathway: IMP biosynthesis via de novo pathway (purine metabolism) in Geobacillus thermopakistaniensis.
